Vitamin B6 metabolism in Variovorax paradoxus 110B
Subsystem of AGORA2 Variovorax paradoxus 110B, a genome-scale metabolic model of Variovorax paradoxus 110B, version 2.01. It holds 9 reactions and 10 genes.

- D-Erythrose 4-phosphate + H2O + NAD+ ⇌ 4-Phospho-D-erythronate + 2 H+ + NADH in the cytosol. Erythrose 4-phosphate dehydrogenase (EC 1.2.1.72), encoded by G369_RS0109400. MetaNetX MNXR1822.
- 3-Amino-2-oxopropyl phosphate + 1-deoxy-D-xylulose 5-phosphate → 2 H2O + H+ + Pyridoxine 5-phosphate + phosphate in the cytosol. pyridoxine 5-phosphate synthase (EC 2.6.99.2), encoded by G369_RS0111290. MetaNetX MNXR8716.
- O2 + Pyridoxine 5-phosphate → Hydrogen peroxide + Pyridoxal 5-phosphate in the cytosol. Pyridoxine 5-Phosphate Oxidase (EC 1.4.3.5), encoded by G369_RS0115205 or G369_RS0104840. MetaNetX MNXR4138.
- NAD+ + Pyridoxine 5-phosphate → H+ + NADH + Pyridoxal 5-phosphate in the cytosol. pyridoxine 5-phosphate oxidase (anaerboic (EC 1.4.3.5), no gene assigned.
- Glyceraldehyde 3-phosphate + L-glutamine + D-ribulose 5-phosphate(2-) → L-glutamate + 3 H2O + H+ + phosphate + Pyridoxal 5-phosphate in the cytosol. Pyridoxine biosynthesis glutamine amidotransferase (EC 2.4.2.-), no gene assigned. MetaNetX MNXR79873.
- L-glutamate + 2-Oxo-3-hydroxy-4-phosphobutanoate ⇌ 2-Oxoglutarate + O-Phospho-4-hydroxy-L-threonine in the cytosol. O-Phospho-4-hydroxy-L-threonine:2-oxoglutarate aminotransferase (EC 2.6.1.52), encoded by G369_RS0114735. MetaNetX MNXR32039.
- H2O + O-Phospho-4-hydroxy-L-threonine → 4-Hydroxy-L-threonine + phosphate in the cytosol. 4-Hydroxy-L-threonine synthase (EC 4.2.3.1), encoded by G369_RS0123655 or G369_RS0123640 or G369_RS0120645. MetaNetX MNXR239.
- NAD+ + O-Phospho-4-hydroxy-L-threonine ⇌ 2-Amino-3-oxo-4-phosphonooxybutyrate + H+ + NADH in the cytosol. NAD-dependent threonine 4-phosphate dehydrogenase (EC 1.1.1.262), encoded by G369_RS0113165 or G369_RS0112735. MetaNetX MNXR85368.
- H2O + O2 + Pyridoxamine 5-phosphate → Hydrogen peroxide + Ammonium + Pyridoxal 5-phosphate in the cytosol. Pyridoxamine 5-Phosphate Oxidase (EC 1.4.3.5), encoded by G369_RS0115205 or G369_RS0104840. MetaNetX MNXR84084.

Genes: G369_RS0123655, G369_RS0123640, G369_RS0120645, G369_RS0109400, G369_RS0114735, G369_RS0115205, G369_RS0104840, G369_RS0111290, G369_RS0113165, G369_RS0112735